One subsystem of AGORA2 Staphylococcus intermedius NCTC 11048, a genome-scale metabolic model of Staphylococcus intermedius NCTC 11048, version 2.01: 4 reactions and 4 genes.

- Adenine + 5-Phospho-alpha-D-ribose 1-diphosphate => AMP + Diphosphate in the cytosol. Adenine Phosphoribosyltransferase (EC 2.4.2.7, 2.4.2.8), encoded by SINT_RS12925.
- Guanine + 5-Phospho-alpha-D-ribose 1-diphosphate => GMP + Diphosphate in the cytosol. Guanine Phosphoribosyltransferase (EC 2.4.2.22, 2.4.2.7, 2.4.2.8), encoded by SINT_RS12430.
- Hypoxanthine + 5-Phospho-alpha-D-ribose 1-diphosphate => IMP + Diphosphate in the cytosol. Hypoxanthine Phosphoribosyltransferase (Hypoxanthine) (EC 2.4.2.8), encoded by SINT_RS12430.
- 5-Phospho-alpha-D-ribose 1-diphosphate + uracil => Diphosphate + UMP in the cytosol. uracil phosphoribosyltransferase (EC 2.4.2.9), encoded by (SINT_RS11760 or SINT_RS01240) and SINT_RS01240.

Genes: SINT_RS12925, SINT_RS12430, SINT_RS11760, SINT_RS01240

Subsystem: Nucleotide salvage pathway